Glycolysis in Mucinivorans hirudinis

Genome GCA_000723505.1 (Bacteroidota); 12 of 18 orthologous groups present.

- Hxk, Hexokinase (COG5026; EC 2.7.1.1): BN938_0267 (CDN30373.1, 399 aa)
- Pgi, Glucose-6-phosphate isomerase (COG0166; EC 5.3.1.9): BN938_1544 (CDN31631.1, 444 aa)
- PfkA, 6-phosphofructokinase, ATP- or PPi-dependent (COG0205; EC 2.7.1.11;EC 2.7.1.90): BN938_1656 (CDN31736.1, 410 aa), BN938_2329 (CDN32401.1, 366 aa)
- RbsK, 6-phosphofructokinase, ribokinase family (COG0524; EC 2.7.1.11): BN938_2202 (CDN32274.1, 319 aa)
- Fba, Fructose bisphosphate aldolase, class II (COG0191; EC 4.1.2.13): BN938_0730 (CDN30835.1, 355 aa)
- FbaB, Fructose bisphosphate aldolase, class IA (COG1830; EC 4.1.2.13): BN938_0044 (CDN30151.1, 289 aa)
- TpiA, Triosephosphate isomerase (COG0149; EC 5.3.1.1): BN938_1509 (CDN31596.1, 251 aa)
- GapA, Glyceraldehyde-3-phosphate dehydrogenase (COG0057; EC 1.2.1.12): BN938_1898 (CDN31978.1, 334 aa)
- Pgk, 3-phosphoglycerate kinase (COG0126; EC 2.7.2.3): BN938_1936 (CDN32014.1, 421 aa)
- GpmI, Phosphoglycerate mutase, BPG-independent (COG0696; EC 5.4.2.12): BN938_1281 (CDN31374.1, 500 aa)
- Eno, Enolase (COG0148; EC 4.2.1.11): BN938_0264 (CDN30370.1, 430 aa)
- PykF, Pyruvate kinase (COG0469; EC 2.7.1.40): BN938_2088 (CDN32161.1, 475 aa)
Not found in this genome: Glk (COG0837), OxdD (COG2140), Pfk2 (COG4809), Fba1 (COG3588), GpmA (COG0588), ApgM (COG3635)
